L-phenylalanine biosynthesis in Photobacterium carnosum

Class: Amino-acid biosynthesis. Proteins placed by automatic annotation (unreviewed entries).

Sub-pathway: phenylpyruvate from prephenate
Step 1 of 1: prephenate dehydratase (EC 4.2.1.51); chorismate mutase (EC 5.4.99.5). Genes: CIK00_20105 (A0A2N4UM88)
  prephenate + H(+) = 3-phenylpyruvate + CO2 + H2O [RHEA:21648]
  chorismate = prephenate [RHEA:13897]
